Organism: Catagonus wagneri. Proteins placed by automatic annotation (unreviewed entries).

Member: aminocarboxymuconate-semialdehyde decarboxylase (EC 4.1.1.45). Genes: ACMSD (A0A8C3YRJ7)
  (2Z,4Z)-2-amino-3-carboxymuconate 6-semialdehyde + H(+) = 2-aminomuconate 6-semialdehyde + CO2 [RHEA:16557]

Pathway: quinolate metabolism (secondary metabolite metabolism) in Catagonus wagneri.
